One subsystem of 2815358.3 (emmamglass/ProbioticsAndWomensHealth), a genome-scale metabolic model of Leclercia pneumoniae: 40 reactions and 36 genes.
The model file names no subsystems; reactions are grouped by the subsystem or pathway that their identifiers have in BiGG, VMH, KEGG or MetaCyc, so a group may be only a fragment of its pathway.
The model names genes by KEGG entries, such as ecan:CWI88_02105. These are probably homologs, not this organism's own genes.

1. ACCOACr, EC 6.4.1.2
   ATP + Acetyl-CoA + H2CO3 -> Malonyl-CoA + ADP + Phosphate + H+  (cytosol)
   Genes: ecan:CWI88_02105 or ecan:CWI88_02110 or ecli:ECNIH5_15120 or pay:PAU_01453 or kgo:CEW81_20100

2. FabD, EC 2.3.1.39, 2.3.1.85, 2.3.1.86
   H+ + Malonyl-CoA + ACP <-> CoA + Malonyl-acyl-carrierprotein-  (cytosol)
   Genes: ecle:ECNIH2_09190 or ecan:CWI88_20745

3. 3-oxo-hexanoyl-[acyl-carrier protein] synthase, EC 2.3.1.179, 2.3.1.180, 2.3.1.41
   Malonyl-acyl-carrierprotein- + Butyryl-ACP <-> CO2 + 3-Oxohexanoyl-[acp] + ACP  (cytosol)
   Genes: lax:APT61_06660 or lef:LJPFL01_4000 or sof:NCTC11214_00600 or ern:BFV67_20760 or aok:A3BBH6_12050 or lni:CWR52_03655

4. 3-Hydroxyhexanoyl-[Acyl-Carrier Protein] Reductase, EC 1.1.1.100, 2.3.1.85, 2.3.1.86
   D-3-Hydroxyhexanoyl-[acp] + NADP <-> 3-Oxohexanoyl-[acp] + NADPH  (cytosol)
   Genes: spae:E2C16_07830 or hqi:H9L05_06265 or panp:PSNIH2_14270 or kur:ASO14_2273 or bson:S101395_02391 or pdu:PDUR_27320 or sof:NCTC11214_00598 or pmc:P9515_05161 or echg:FY206_09930 or for:FORMB_24570 or enx:NI40_005555 or psn:Pedsa_1191 or ebg:FAI37_08165 or pig:EGT29_25455 or mfun:GXM21_03100

5. 3-oxoacyl-[acyl-carrier-protein] synthase, EC 2.3.1.179, 2.3.1.180, 2.3.1.41
   Myristoyl-ACP + Malonyl-acyl-carrierprotein- <-> CO2 + 3-oxohexadecanoyl-acp + ACP  (cytosol)
   Genes: lax:APT61_06660 or lef:LJPFL01_4000 or sof:NCTC11214_00600 or ern:BFV67_20760 or aok:A3BBH6_12050 or lni:CWR52_03655

6. (3R)-3-Hydroxypalmitoyl-[acyl-carrier-protein]:NADP+ oxidoreductase, EC 1.1.1.100, 2.3.1.85, 2.3.1.86
   R-3-hydroxypalmitoyl-acyl-carrierprotein- + NADP + 2 H+ <-> 3-oxohexadecanoyl-acp + NADPH  (cytosol)
   Genes: spae:E2C16_07830 or hqi:H9L05_06265 or panp:PSNIH2_14270 or kur:ASO14_2273 or bson:S101395_02391 or pdu:PDUR_27320 or sof:NCTC11214_00598 or pmc:P9515_05161 or echg:FY206_09930 or for:FORMB_24570 or enx:NI40_005555 or psn:Pedsa_1191 or ebg:FAI37_08165 or pig:EGT29_25455 or mfun:GXM21_03100

7. 3-oxo-decanoyl-[acyl-carrier protein] synthase, EC 2.3.1.179, 2.3.1.180, 2.3.1.41
   Octanoyl-ACP + Malonyl-acyl-carrierprotein- <-> CO2 + 3-oxodecanoyl-acp + ACP  (cytosol)
   Genes: lax:APT61_06660 or lef:LJPFL01_4000 or sof:NCTC11214_00600 or ern:BFV67_20760 or aok:A3BBH6_12050 or lni:CWR52_03655

8. (3R)-3-Hydroxydecanoyl-[acyl-carrier-protein]:NADP+ oxidoreductase, EC 1.1.1.100, 2.3.1.85, 2.3.1.86
   (R)-3-Hydroxydecanoyl-[acyl-carrier protein] + NADP <-> 3-oxodecanoyl-acp + NADPH + H+  (cytosol)
   Genes: spae:E2C16_07830 or hqi:H9L05_06265 or panp:PSNIH2_14270 or kur:ASO14_2273 or bson:S101395_02391 or pdu:PDUR_27320 or sof:NCTC11214_00598 or pmc:P9515_05161 or echg:FY206_09930 or for:FORMB_24570 or enx:NI40_005555 or psn:Pedsa_1191 or ebg:FAI37_08165 or pig:EGT29_25455 or mfun:GXM21_03100

9. Beta-Ketoacyl-Acp Synthetase, EC 2.3.1.179, 2.3.1.180, 2.3.1.41
   Dodecanoyl-ACP + Malonyl-acyl-carrierprotein- <-> CO2 + 3-oxotetradecanoyl-acp + ACP  (cytosol)
   Genes: lax:APT61_06660 or lef:LJPFL01_4000 or sof:NCTC11214_00600 or ern:BFV67_20760 or aok:A3BBH6_12050 or lni:CWR52_03655

10. 3-Oxo-Meristoyl-[Acyl-Carrier Protein] Reductase, EC 1.1.1.100, 2.3.1.85, 2.3.1.86
   HMA + NADP <-> 3-oxotetradecanoyl-acp + NADPH  (cytosol)
   Genes: spae:E2C16_07830 or hqi:H9L05_06265 or panp:PSNIH2_14270 or kur:ASO14_2273 or bson:S101395_02391 or pdu:PDUR_27320 or sof:NCTC11214_00598 or pmc:P9515_05161 or echg:FY206_09930 or for:FORMB_24570 or enx:NI40_005555 or psn:Pedsa_1191 or ebg:FAI37_08165 or pig:EGT29_25455 or mfun:GXM21_03100

11. 3-oxo-octanoyl-[acyl-carrier protein] synthase, EC 2.3.1.179, 2.3.1.180, 2.3.1.41
   H+ + Hexanoyl-ACP + Malonyl-acyl-carrierprotein- <-> CO2 + 3-oxooctanoyl-acp + ACP  (cytosol)
   Genes: lax:APT61_06660 or lef:LJPFL01_4000 or sof:NCTC11214_00600 or ern:BFV67_20760 or aok:A3BBH6_12050 or lni:CWR52_03655

12. (3R)-3-Hydroxyoctanoyl-[acyl-carrier-protein]:NADP+ oxidoreductase, EC 1.1.1.100, 2.3.1.85, 2.3.1.86
   (R)-3-Hydroxyoctanoyl-[acyl-carrier protein] + NADP <-> 3-oxooctanoyl-acp + NADPH + H+  (cytosol)
   Genes: spae:E2C16_07830 or hqi:H9L05_06265 or panp:PSNIH2_14270 or kur:ASO14_2273 or bson:S101395_02391 or pdu:PDUR_27320 or sof:NCTC11214_00598 or pmc:P9515_05161 or echg:FY206_09930 or for:FORMB_24570 or enx:NI40_005555 or psn:Pedsa_1191 or ebg:FAI37_08165 or pig:EGT29_25455 or mfun:GXM21_03100

13. Acetoacetyl-[Acyl-Carrier Protein] Synthase, EC 2.3.1.179, 2.3.1.180, 2.3.1.41
   Acetyl-ACP + Malonyl-acyl-carrierprotein- <-> CO2 + Acetoacetyl-ACP + ACP  (cytosol)
   Genes: lax:APT61_06660 or lef:LJPFL01_4000 or sof:NCTC11214_00600 or ern:BFV67_20760 or aok:A3BBH6_12050 or lni:CWR52_03655

14. (3R)-3-Hydroxybutanoyl-[acyl-carrier protein]:NADP+ oxidoreductase, EC 1.1.1.100, 2.3.1.85, 2.3.1.86
   (R)-3-Hydroxybutanoyl-[acyl-carrier protein] + NADP <-> Acetoacetyl-ACP + NADPH  (cytosol)
   Genes: spae:E2C16_07830 or hqi:H9L05_06265 or panp:PSNIH2_14270 or kur:ASO14_2273 or bson:S101395_02391 or pdu:PDUR_27320 or sof:NCTC11214_00598 or pmc:P9515_05161 or echg:FY206_09930 or for:FORMB_24570 or enx:NI40_005555 or psn:Pedsa_1191 or ebg:FAI37_08165 or pig:EGT29_25455 or mfun:GXM21_03100

15. 3-oxo-dodecanoyl-[acyl-carrier protein] synthase, EC 2.3.1.179, 2.3.1.180, 2.3.1.41
   Decanoyl-ACP + Malonyl-acyl-carrierprotein- <-> CO2 + 3-oxododecanoyl-acp + ACP  (cytosol)
   Genes: lax:APT61_06660 or lef:LJPFL01_4000 or sof:NCTC11214_00600 or ern:BFV67_20760 or aok:A3BBH6_12050 or lni:CWR52_03655

16. 3-Oxo-Dodecanoyl-[Acyl-Carrier Protein] Reductase, EC 1.1.1.100, 2.3.1.85, 2.3.1.86
   D-3-Hydroxydodecanoyl-[acp] + NADP <-> 3-oxododecanoyl-acp + NADPH  (cytosol)
   Genes: spae:E2C16_07830 or hqi:H9L05_06265 or panp:PSNIH2_14270 or kur:ASO14_2273 or bson:S101395_02391 or pdu:PDUR_27320 or sof:NCTC11214_00598 or pmc:P9515_05161 or echg:FY206_09930 or for:FORMB_24570 or enx:NI40_005555 or psn:Pedsa_1191 or ebg:FAI37_08165 or pig:EGT29_25455 or mfun:GXM21_03100

17. 3-Oxoacyl-[Acyl-Carrier-Protein] Synthase Homolog, EC 2.3.1.-, 2.3.1.179, 2.3.1.41
   H+ + hexadecanoyl-acp + Malonyl-acyl-carrierprotein- <-> 3-Oxostearoyl-[acp] + CO2 + ACP  (cytosol)
   Genes: lax:APT61_06660 or lef:LJPFL01_4000 or sof:NCTC11214_00600 or ern:BFV67_20760 or aok:A3BBH6_12050 or lni:CWR52_03655

18. C-acyltransferase(decarboxylating, oxoacyl- and enoyl-reducing), EC 1.3.1.9, 2.3.1.86
   Myristoyl-ACP + NAD <-> (2E)-Tetradecenoyl-[acp] + NADH + 2 H+  (cytosol)
   Genes: ent:Ent638_2178 or stk:STP_0206

19. C-acyltransferase(decarboxylating, oxoacyl- and enoyl-reducing and, EC 1.3.1.10, 2.3.1.85
   NADP + Myristoyl-ACP <-> NADPH + 2 H+ + (2E)-Tetradecenoyl-[acp]  (cytosol)
   Genes: ent:Ent638_2178

20. Fatty-Acid Synthase, EC 2.3.1.85, 2.3.1.86, 4.2.1.59
   HMA <-> H2O + (2E)-Tetradecenoyl-[acp]  (cytosol)
   Genes: kor:AWR26_20620 or dtx:ATSB10_15310 or eau:DI57_11060

21. Fatty-Acid Synthase, EC 2.3.1.85, 2.3.1.86, 4.2.1.58
   (R)-3-Hydroxyoctanoyl-[acyl-carrier protein] <-> H2O + (2E)-Octenoyl-[acp]  (cytosol)
   Genes: kor:AWR26_20620 or dtx:ATSB10_15310 or eau:DI57_11060

22. Enoyl-[Acyl-Carrier-Protein] Reductase (Nadph) (N-C8:0), EC 1.3.1.10, 1.3.1.39, 2.3.1.85
   (2E)-Octenoyl-[acp] + NADPH + H+ <-> Octanoyl-ACP + NADP  (cytosol)
   Genes: ent:Ent638_2178

23. Trans Oct-2-Enoyl-[Acp] Reductase, EC 1.3.1.9, 2.3.1.86
   NAD + Octanoyl-ACP <-> NADH + H+ + (2E)-Octenoyl-[acp]  (cytosol)
   Genes: ent:Ent638_2178 or stk:STP_0206

24. Fatty-Acid Synthase, EC 2.3.1.85, 2.3.1.86, 4.2.1.58
   D-3-Hydroxyhexanoyl-[acp] <-> H2O + (2E)-Hexenoyl-[acp]  (cytosol)
   Genes: kor:AWR26_20620 or dtx:ATSB10_15310 or eau:DI57_11060

25. Enoyl-[Acyl-Carrier-Protein] Reductase (Nadph) (N-C6:0), EC 1.3.1.10, 1.3.1.39, 2.3.1.85
   (2E)-Hexenoyl-[acp] + NADPH + H+ <-> Hexanoyl-ACP + NADP  (cytosol)
   Genes: ent:Ent638_2178

26. Trans Hex-2-Enoyl-[Acp]-Reductase, EC 1.3.1.9, 2.3.1.86
   NAD + Hexanoyl-ACP <-> NADH + H+ + (2E)-Hexenoyl-[acp]  (cytosol)
   Genes: ent:Ent638_2178 or stk:STP_0206

27. Fatty-Acid Synthase, EC 2.3.1.85, 2.3.1.86, 4.2.1.58
   (R)-3-Hydroxydecanoyl-[acyl-carrier protein] <-> H2O + H+ + (2E)-Decenoyl-[acp]  (cytosol)
   Genes: kor:AWR26_20620 or dtx:ATSB10_15310 or eau:DI57_11060

28. 2enoyl-acp reductase (c10:0), EC 1.3.1.9, 2.3.1.86
   Decanoyl-ACP + NAD <-> (2E)-Decenoyl-[acp] + NADH + 2 H+  (cytosol)
   Genes: ent:Ent638_2178 or stk:STP_0206

29. Enoyl-[Acyl-Carrier-Protein] Reductase (Nadph) (N-C10:0), EC 1.3.1.10, 2.3.1.85
   NADPH + 2 H+ + (2E)-Decenoyl-[acp] <-> NADP + Decanoyl-ACP  (cytosol)
   Genes: ent:Ent638_2178

30. decenoyl-[acyl-carrier-protein] delta2-trans-delta3-cis-isomerase, EC 5.3.3.14
   (2E)-Decenoyl-[acp] <-> cis-3-Decenoyl-[acyl-carrier protein]  (cytosol)
   Genes: eau:DI57_11060

31. Crotonoyl-[Acyl-Carrier-Protein] Hydratase, EC 4.2.1.58
   (R)-3-Hydroxybutanoyl-[acyl-carrier protein] <-> H2O + But-2-enoyl-[acyl-carrier protein]  (cytosol)
   Genes: kor:AWR26_20620 or dtx:ATSB10_15310 or eau:DI57_11060

32. 2enoyl-acp reductase (c4:0), EC 1.3.1.9, 2.3.1.86
   Butyryl-ACP + NAD <-> But-2-enoyl-[acyl-carrier protein] + NADH + 2 H+  (cytosol)
   Genes: ent:Ent638_2178 or stk:STP_0206

33. Enoyl-[Acyl-Carrier-Protein] Reductase (Nadph) (N-C4:0), EC 1.3.1.10
   NADPH + 2 H+ + But-2-enoyl-[acyl-carrier protein] <-> NADP + Butyryl-ACP  (cytosol)
   Genes: ent:Ent638_2178

34. Fatty-Acid Synthase, EC 2.3.1.85, 2.3.1.86, 4.2.1.58
   D-3-Hydroxydodecanoyl-[acp] <-> H2O + (2E)-Dodecenoyl-[acp]  (cytosol)
   Genes: kor:AWR26_20620 or dtx:ATSB10_15310 or eau:DI57_11060

35. Trans Dodec-2-Enoyl-[Acp] Reductase, EC 1.3.1.9, 2.3.1.86
   Dodecanoyl-ACP + NAD <-> (2E)-Dodecenoyl-[acp] + NADH + 2 H+  (cytosol)
   Genes: ent:Ent638_2178 or stk:STP_0206

36. Enoyl-[Acyl-Carrier-Protein] Reductase (Nadph) (N-C12:0), EC 1.3.1.10, 1.3.1.39, 2.3.1.85
   NADPH + 2 H+ + (2E)-Dodecenoyl-[acp] <-> NADP + Dodecanoyl-ACP  (cytosol)
   Genes: ent:Ent638_2178

37. Fatty-Acid Synthase, EC 2.3.1.85, 2.3.1.86, 4.2.1.61
   2 H+ + R-3-hydroxypalmitoyl-acyl-carrierprotein- <-> H2O + (2E)-Hexadecenoyl-[acp]  (cytosol)
   Genes: kor:AWR26_20620 or dtx:ATSB10_15310 or eau:DI57_11060

38. Hexadecanoyl-[Acyl-Carrier Protein:Malonyl-Coa, EC 1.3.1.10, 2.3.1.85
   (2E)-Hexadecenoyl-[acp] + NADPH + H+ <-> hexadecanoyl-acp + NADP  (cytosol)
   Genes: ent:Ent638_2178

39. 2enoyl-acp reductase (c16:0), EC 1.3.1.9, 2.3.1.86
   NAD + hexadecanoyl-acp <-> NADH + H+ + (2E)-Hexadecenoyl-[acp]  (cytosol)
   Genes: ent:Ent638_2178 or stk:STP_0206

40. Acyl-Coenzyme A Ligase, EC 6.2.1.3
   Palmitate + ATP + CoA -> PPi + AMP + H+ + Palmitoyl-CoA  (cytosol)
   Genes: ssal:SPISAL_07315 or eno:ECENHK_13405 or bgm:CAL15_20670

Subsystem: Fatty acid biosynthesis